UDP-L-arabinose biosynthesis II (from L-arabinose)

Organism: Brachypodium distachyon
Source: BrachyCyc Gramene table (computationally predicted pathway/genome database)

Identifier: PWY-82
Synonyms: UDP-L-arabinose biosynthesis (salvage pathway)
Pathway class: UDP-sugar Biosynthesis
Evidence in the reference record: experimental
References: PMID 14426659, 10517829, 15326166

Summary (from the reference record of this pathway):
General Information: L-Arabinose, the 4-epimer of D-xylose, is a monosaccharide found primarily in plants. It is mainly present in cell wall polymers such as pectic (rhamnogalacturonan I, rhamnogalacturonan II) and hemicellulosic (xylan, xyloglucan) components, as well as in the glycosyl-moieties of proteins such as arabinogalactan proteins and extensions [PMID 10517829, 10640355]. Although little is known of the incorporation of arabinose into these polymers or the contribution of the arabinosyl-substituents to the functions of the wall polymers, it has been demonstrated that arabinose-containing polymers are derived from UDP-L-arabinose, the activated sugar used by arabinosyltransferases. The formation of UDP-L-arabinose occurs via two routes: a) a salvage pathway leading to the formation of UDP-L-arabinose from free arabinose (this pathway), and b) a de novo synthesis route involving the epimerisation of UDP-D-xylose by a UDP-D-xylose 4-epimerase (UDP-L-arabinose biosynthesis I (from UDP-xylose)). In plants, the primary role of the sugar salvage pathways is presumed to be in the recycling of sugars derived from the turnover of macromolecules such as polysaccharides, galactolipids and proteoglycans, which have sugar components. Key Notes on the Enzymes: Numerous bacterial, fungal, and mammalian sugar kinase genes have been isolated and have led to the identification of three evolutionarily distinct gene families: hexokinase, ribokinase and galactokinase families. In plants, few enzymes of the galactokinase have been described: both galactokinase and arabinokinase activities have been reported in cell-free preparations from seedlings of Phaseolus aureus [PMID 14426659, 165743]; additionally, the Arabidopsis thaliana ARA1 gene encoding an arabinose kinase (its activity was detected in crude extracts) has been cloned. The formation of UDP-L-arabinose at the end of the salvage pathway is achieved by a UDP-L-arabinose pyrophosphorylase. An enzyme with such activity has been purified from pea sprouts. This enzyme (USP for 'UDP-sugar pyrophosphorylase') was shown to have a broad range of monosaccharide substrates [PMID 15326166]. Important Note: In cell wall the majority of arabinose is in a furanose, not pyranose, configuration.

Steps:
1. β-L-arabinopyranose + ATP => β-L-arabinose 1-phosphate + ADP + H+ (EC 2.7.1.46; L-ARABINOKINASE-RXN)
   enzyme: phosphorylation, encoded by BRADI3G03620, BRADI1G34327
2. H+ + β-L-arabinose 1-phosphate + UTP => UDP-β-L-arabinopyranose + diphosphate (EC 2.7.7.37; RXN-7401)
   enzyme: unnamed (annotated "metabolic process"), encoded by BRADI1G34180

Genes (3): BRADI3G03620, BRADI1G34327, BRADI1G34180
